Organism: Chenopodium quinoa
Source: MapMan bin assignment (MapMan store resource 546)

Genes assigned to this bin (2):
- aur62013386-ra
- aur62038537-ra

MapMan bin: RNA processing > RNA homeostasis > Exosome complex > associated co-factor activities > Nuclear Exosome Targeting (NEXT) activation complex > component RBM7
Identifier: 16.4.2.2.3.2
Parent bin: RNA processing > RNA homeostasis > Exosome complex > associated co-factor activities > Nuclear Exosome Targeting (NEXT) activation complex
